L-threonine degradation via oxydo-reductase pathway in Sphingobacterium haloxyli

Class: Amino-acid degradation. Proteins placed by automatic annotation (unreviewed entries).

Sub-pathway: glycine from L-threonine
Step 2 of 2: glycine C-acetyltransferase (EC 2.3.1.29). Genes: kbl (C5745_03310, A0A2S9J866)
  glycine + acetyl-CoA = (2S)-2-amino-3-oxobutanoate + CoA [RHEA:20736]
